MapMan bin: Phytohormone action > jasmonic acid > conjugation and degradation > jasmonoyl-amino acid hydroxylase
Species: Utricularia gibba
Database: MapMan bin assignment (PLAZA 5.0)
Identifier: 11.7.3.4
Parent bin: Phytohormone action > jasmonic acid > conjugation and degradation

Genes assigned to this bin (1):
- unitig_52.g17110
